A KEGG organism pathway
Organism: Tumebacillus avium (Prokaryotes > Bacteria > Bacilli > Tumebacillus)
The steps and any description are KEGG's general ones. This genome's genes are matched to them by orthology.

[Reactions]
D-glycero-beta-D-manno-Heptose 1,7-bisphosphate => D-glycero-beta-D-manno-Heptose 1-phosphate. D-glycero-beta-D-manno-Heptose 1,7-bisphosphate + H2O <=> D-glycero-beta-D-manno-Heptose 1-phosphate + Orthophosphate (R05647, EC 3.1.3.82). Catalysed by D-glycero-D-manno-heptose 1,7-bisphosphate phosphatase: CBW65_22675.
D-glycero-alpha-D-manno-Heptose 1,7-bisphosphate => D-glycero-alpha-D-manno-Heptose 1-phosphate. D-glycero-alpha-D-manno-Heptose 1,7-bisphosphate + H2O <=> D-glycero-alpha-D-manno-Heptose 1-phosphate + Orthophosphate (R09771, EC 3.1.3.83). Catalysed by D-glycero-D-manno-heptose 1,7-bisphosphate phosphatase: CBW65_22675.

Name of this pathway: Lipopolysaccharide biosynthesis - Tumebacillus avium
KEGG pathway tum00540
Class: Metabolism > Glycan biosynthesis and metabolism
